Alternate Carbon Metabolism in Deinococcus murrayi DSM 11303
Subsystem of EMBL GEMs Deinococcus murrayi DSM 11303, a genome-scale metabolic model of Deinococcus murrayi DSM 11303. It holds 90 reactions and 66 genes.
The model file names no subsystems; reactions are grouped by the subsystem or pathway that their identifiers have in BiGG, VMH, KEGG or MetaCyc, so a group may be only a fragment of its pathway.

1. 2hh24dd hydratase
   H2O + 2-Hydroxyhepta-2-4-dienedioate → 2,4-Dihydroxyhept-2-enedioate  (cytosol)
   Genes: WP_027461229.1

2. 2,4-dihydroxyhept-2-ene-1,7-dioic acid aldolase, EC 4.1.2.52
   2,4-Dihydroxyhept-2-enedioate → Pyruvate + Succinic semialdehyde  (cytosol)
   Genes: WP_027461228.1

3. 3-hydroxycinnamate hydroxylase, EC 1.14.13.127
   3-hydroxycinnamic acid + H+ + Nicotinamide adenine dinucleotide - reduced + O2 → 2,3-dihydroxicinnamic acid + H2O + Nicotinamide adenine dinucleotide  (cytosol)

4. 2,3-dihydroxycinnamate 1,2-dioxygenase, EC 1.13.11.16
   2,3-dihydroxicinnamic acid + O2 → H+ + 2-hydroxy-6-ketononatrienedioate  (cytosol)

5. 2-hydroxy-6-ketononotrienedioate hydrolase, EC 3.7.1.14
   H2O + 2-hydroxy-6-ketononatrienedioate → Fumarate + H+ + 2-Oxopent-4-enoate  (cytosol)
   Genes: WP_034408599.1

6. 2-oxopent-4-enoate hydratase, EC 4.2.1.80
   H2O + 2-Oxopent-4-enoate → 4-Hydroxy-2-oxopentanoate  (cytosol)
   Genes: WP_027461229.1

7. 4-hydroxy-2-oxopentanoate aldolase, EC 4.1.3.39
   4-Hydroxy-2-oxopentanoate → Acetaldehyde + Pyruvate  (cytosol)

8. Aldehyde dehydrogenase (acetaldehyde, NAD), EC 1.2.1.5
   Acetaldehyde + H2O + Nicotinamide adenine dinucleotide → Acetate + 2 H+ + Nicotinamide adenine dinucleotide - reduced  (cytosol)
   Genes: WP_027461197.1 or WP_027461524.1

9. 5-dehydro-D-gluconate reductase, EC 1.1.1.69
   5-Dehydro-D-gluconate + H+ + Nicotinamide adenine dinucleotide phosphate - reduced ⇌ D-Gluconate + Nicotinamide adenine dinucleotide phosphate  (cytosol)
   Genes: WP_027461188.1

10. Gluconokinase, EC 2.7.1.12
   ATP + D-Gluconate → 6-Phospho-D-gluconate + ADP + H+  (cytosol)
   Genes: WP_027459835.1

11. N-acetylglucosamine-6-phosphate deacetylase, EC 3.5.1.25
   N-Acetyl-D-glucosamine 6-phosphate + H2O → Acetate + D-Glucosamine 6-phosphate  (cytosol)
   Genes: WP_027460743.1

12. Alcohol dehydrogenase (methanol), EC 1.1.1.244
   Methanol + Nicotinamide adenine dinucleotide ⇌ Formaldehyde + H+ + Nicotinamide adenine dinucleotide - reduced  (cytosol)
   Genes: WP_027461258.1

13. Alcohol dehydrogenase (butanol), EC 1.1.1, 1.1.1.-
   Nicotinamide adenine dinucleotide + Butanol ⇌ Butanal + H+ + Nicotinamide adenine dinucleotide - reduced  (cytosol)
   Genes: WP_027461258.1

14. Aldehyde dehydrogenase (butanal, NAD)
   Butanal + H2O + Nicotinamide adenine dinucleotide → Butyrate (n-C4:0) + 2 H+ + Nicotinamide adenine dinucleotide - reduced  (cytosol)
   Genes: WP_027461524.1

15. Butyraldehyde:ferredoxin oxidoreductase
   Butanal + H2O + Ferredoxin (oxidized form 4:2) ⇌ Butyrate (n-C4:0) + 3 H+ + Ferredoxin (reduced form 4:2)  (cytosol)

16. Acetyl-CoA:butyrate-CoA transferase, EC 2.8.3.8
   Acetyl-CoA + Butyrate (n-C4:0) → Acetate + Butanoyl-CoA  (cytosol)
   Genes: WP_034409322.1

17. Pyruvate synthase
   2-Oxobutanoate + Coenzyme A + Ferredoxin (oxidized form 4:2) ⇌ CO2 + H+ + Propanoyl-CoA + Ferredoxin (reduced form 4:2)  (cytosol)

18. Phosphate acetyltransferase, EC 2.3.1.8
   Phosphate + Propanoyl-CoA → Coenzyme A + Propanoyl phosphate  (cytosol)
   Genes: WP_027460163.1

19. Propionate kinase, EC 2.7.2.15
   ADP + Propanoyl phosphate ⇌ ATP + Propionate (n-C3:0)  (cytosol)
   Genes: WP_027460164.1 or WP_027461459.1

20. Acetate-CoA ligase (ADP-forming), EC 6.2.1.13
   ATP + Coenzyme A + Propionate (n-C3:0) → ADP + Phosphate + Propanoyl-CoA  (cytosol)
   Genes: WP_027459496.1

21. Allantoate amidohydrolase, EC 3.5.3.9
   Allantoate + 2 H+ + 2 H2O → CO2 + 2 Ammonium + (-)-Ureidoglycolate  (cytosol)

22. L-fucose isomerase, EC 5.3.1.3
   D Arabinose ⇌ D-Ribulose  (cytosol)
   Genes: WP_034409314.1

23. 3,5-cyclic-nucleotide phosphodiesterase
   H2O + Cyclic diguanosine monophosphate → H+ + 5-Phosphoguanylyl(3->5)guanosine  (cytosol)
   Genes: WP_034408187.1 or WP_051363396.1 or WP_051363463.1 or WP_084542865.1 or WP_084542872.1

24. Cytidine hydrolase, EC 3.2.2.8
   Cytidine + H2O → Cytosine + D-Ribose  (cytosol)
   Genes: WP_027460586.1

25. Ribokinase, EC 2.7.1.15
   ATP + D-Ribose → ADP + H+ + Alpha-D-Ribose 5-phosphate  (cytosol)
   Genes: WP_027460575.1 or WP_027460763.1 or WP_027460856.1

26. Phosphopentomutase, EC 5.4.2, 5.4.2.2, 5.4.2.7
   Alpha-D-Ribose 1-phosphate ⇌ Alpha-D-Ribose 5-phosphate  (cytosol)
   Genes: WP_027459427.1

27. Deoxyribokinase, EC 2.7.1.15
   ATP + Deoxyribose → 2-Deoxy-D-ribose 5-phosphate + ADP + H+  (cytosol)
   Genes: WP_027460763.1 or WP_027460856.1

28. Deoxyribose-phosphate aldolase, EC 4.1.2.4
   2-Deoxy-D-ribose 5-phosphate → Acetaldehyde + Glyceraldehyde 3-phosphate  (cytosol)
   Genes: WP_027460305.1

29. Tagatose-bisphosphate aldolase, EC 4.1.2.40
   D-Tagatose 1,6-biphosphate ⇌ Dihydroxyacetone phosphate + Glyceraldehyde 3-phosphate  (cytosol)

30. Glycerol-3-phosphate dehydrogenase (NADP), EC 1.1.1.94
   Glycerol 3-phosphate + Nicotinamide adenine dinucleotide phosphate ⇌ Dihydroxyacetone phosphate + H+ + Nicotinamide adenine dinucleotide phosphate - reduced  (cytosol)
   Genes: WP_027459968.1

31. Phosphopentomutase 2 (deoxyribose), EC 5.4.2.7
   2-Deoxy-D-ribose 1-phosphate ⇌ 2-Deoxy-D-ribose 5-phosphate  (cytosol)
   Genes: WP_027459427.1

32. Galactarate dehydratase, EC 4.2.1.42
   D-Galactarate → 5-Dehydro-4-deoxy-D-glucarate + H2O  (cytosol)

33. 5-dehydro-4-deoxyglucarate aldolase, EC 4.1.2.20
   5-Dehydro-4-deoxy-D-glucarate → 2-Hydroxy-3-oxopropanoate + Pyruvate  (cytosol)
   Genes: WP_027461228.1

34. Tartronate semialdehyde reductase, EC 1.1.1.60
   2-Hydroxy-3-oxopropanoate + H+ + Nicotinamide adenine dinucleotide - reduced ⇌ (R)-Glycerate + Nicotinamide adenine dinucleotide  (cytosol)
   Genes: WP_027460829.1

35. Aldose-1-epimerase, EC 5.1.3.3
   Beta D-Galactose → D-Galactose  (periplasm)
   Genes: WP_027460053.1

36. A-galactosidase (melibiose), EC 3.2.1.22
   H2O + Melibiose → D-Galactose + D-Glucose  (cytosol)
   Genes: WP_027460869.1 or WP_034408090.1

37. Galactokinase, EC 2.7.1.6
   ATP + D-Galactose ⇌ ADP + Alpha-D-Galactose 1-phosphate + H+  (cytosol)
   Genes: WP_027459594.1

38. UDPglucose--hexose-1-phosphate uridylyltransferase, EC 2.7.7.12
   Alpha-D-Galactose 1-phosphate + UDPglucose ⇌ D-Glucose 1-phosphate + UDPgalactose  (cytosol)
   Genes: WP_027459593.1

39. Phosphoglucomutase, EC 5.4.2.5
   D-Glucose 1-phosphate ⇌ D-Glucose 6-phosphate  (cytosol)
   Genes: WP_027459562.1 or WP_027459988.1

40. Alpha,alpha-trehalose-phosphate synthase (UDP-forming), EC 2.4.1.15
   D-Glucose 6-phosphate + UDPglucose → H+ + Alpha,alpha'-Trehalose 6-phosphate + UDP  (cytosol)
   Genes: WP_027461458.1

41. Trehalose-6-phosphate hydrolase, EC 3.2.1.93
   H2O + Alpha,alpha'-Trehalose 6-phosphate → D-Glucose 6-phosphate + D-Glucose  (cytosol)
   Genes: WP_027460887.1 or WP_027460902.1

42. Trehalose-phosphatase, EC 3.1.3.12
   H2O + Alpha,alpha'-Trehalose 6-phosphate → Phosphate + Trehalose  (cytosol)
   Genes: WP_027460164.1 or WP_027461459.1

43. Maltose trehalose isomerase, EC 5.4.99.16
   Trehalose ⇌ Maltose  (cytosol)
   Genes: WP_027459313.1

44. Amylomaltase (maltotriose), EC 2.4.1.25
   Maltose + Maltotriose → D-Glucose + Maltotetraose  (cytosol)
   Genes: WP_027460892.1

45. Amylomaltase (maltotetraose), EC 2.4.1.25
   Maltose + Maltotetraose → D-Glucose + Maltopentaose  (cytosol)
   Genes: WP_027460892.1

46. Amylomaltase (maltopentaose), EC 2.4.1.25
   Maltose + Maltopentaose → D-Glucose + Maltohexaose  (cytosol)
   Genes: WP_027460892.1

47. Amylomaltase (maltohexaose), EC 2.4.1.25
   Maltose + Maltohexaose → D-Glucose + Maltoheptaose  (cytosol)
   Genes: WP_027460892.1

48. Maltodextrin glucosidase (maltoheptaose), EC 3.2.1.20
   H2O + Maltoheptaose → D-Glucose + Maltohexaose  (cytosol)
   Genes: WP_027460869.1 or WP_027460887.1

49. Maltodextrin glucosidase (maltohexaose), EC 3.2.1.20
   H2O + Maltohexaose → D-Glucose + Maltopentaose  (cytosol)
   Genes: WP_027460869.1 or WP_027460887.1

50. Maltodextrin glucosidase (maltopentaose), EC 3.2.1.74
   H2O + Maltopentaose → D-Glucose + Maltotetraose  (cytosol)
   Genes: WP_027460869.1 or WP_027460887.1

51. Maltodextrin glucosidase (maltotetraose)
   H2O + Maltotetraose → D-Glucose + Maltotriose  (cytosol)
   Genes: WP_027460869.1 or WP_027460887.1 or WP_027460997.1

52. Maltodextrin glucosidase (maltotriose), EC 3.2.1.20
   H2O + Maltotriose → D-Glucose + Maltose  (cytosol)
   Genes: WP_027460869.1 or WP_027460887.1 or WP_027460997.1

53. Maltooligosyltrehalose synthase (maltotetraose)
   Maltotetraose → Maltosyltrehalose  (cytosol)
   Genes: WP_027459311.1

54. Maltooligosyltrehalose trehalohydrolase (maltosyltrehalose)
   H2O + Maltosyltrehalose → Maltose + Trehalose  (cytosol)
   Genes: WP_027459310.1

55. Maltooligosyltrehalose synthase (maltopentaose)
   Maltopentaose → Maltotriosyltrehalose  (cytosol)
   Genes: WP_027459311.1

56. Maltooligosyltrehalose trehalohydrolase (maltotriosyltrehalose)
   H2O + Maltotriosyltrehalose → Maltotriose + Trehalose  (cytosol)
   Genes: WP_027459310.1

57. Maltooligosyltrehalose synthase (maltohexaose)
   Maltohexaose → Maltotetraosyltrehalose  (cytosol)
   Genes: WP_027459311.1

58. Maltooligosyltrehalose trehalohydrolase (maltotetraosyltrehalose)
   H2O + Maltotetraosyltrehalose → Maltotetraose + Trehalose  (cytosol)
   Genes: WP_027459310.1

59. Maltooligosyltrehalose synthase (maltoheptaose)
   Maltoheptaose → Maltopentaosyltrehalose  (cytosol)
   Genes: WP_027459311.1

60. Maltooligosyltrehalose trehalohydrolase (maltopentaosyltrehalose)
   H2O + Maltopentaosyltrehalose → Maltopentaose + Trehalose  (cytosol)
   Genes: WP_027459310.1

61. UDPglucose 4-epimerase, EC 5.1.3.2
   UDPglucose ⇌ UDPgalactose  (cytosol)
   Genes: WP_027460573.1 or WP_027461233.1 or WP_027461278.1 or WP_051363601.1

62. Galactitol-1-phosphate dehydrogenase, EC 1.1.1.251, 1.1.1.
   Galactitol 1-phosphate + Nicotinamide adenine dinucleotide ⇌ H+ + Nicotinamide adenine dinucleotide - reduced + D-Tagatose 6-phosphate  (cytosol)

63. Phosphofructokinase, EC 2.7.1.56
   ATP + D-Tagatose 6-phosphate → ADP + H+ + D-Tagatose 1,6-biphosphate  (cytosol)
   Genes: WP_034402279.1

64. Glycerol kinase, EC 2.7.1.30
   ATP + Glycerol → ADP + Glycerol 3-phosphate + H+  (cytosol)
   Genes: WP_027460672.1

65. Hexokinase (D-mannose:ATP), EC 2.7.1.7
   ATP + D-Mannose → ADP + H+ + D-Mannose 6-phosphate  (cytosol)

66. Phosphomannomutase, EC 5.4.2.8
   D-Mannose 1-phosphate ⇌ D-Mannose 6-phosphate  (cytosol)
   Genes: WP_027459562.1

67. Hydroxypyruvate reductase (NADH), EC 1.1.1.81
   H+ + Hydroxypyruvate + Nicotinamide adenine dinucleotide - reduced → (R)-Glycerate + Nicotinamide adenine dinucleotide  (cytosol)
   Genes: WP_027459727.1

68. Ketoinositol reductase
   Myo-Inositol + Nicotinamide adenine dinucleotide phosphate ⇌ H+ + Nicotinamide adenine dinucleotide phosphate - reduced + 2-Inosose  (cytosol)
   Genes: WP_027459753.1

69. B-galactosidase, EC 3.2.1.23
   H2O + Lactose → D-Galactose + D-Glucose  (cytosol)
   Genes: WP_027459592.1

70. Lactaldehyde dehydrogenase, EC 1.2.1.22
   H2O + L-Lactaldehyde + Nicotinamide adenine dinucleotide → 2 H+ + L-Lactate + Nicotinamide adenine dinucleotide - reduced  (cytosol)
   Genes: WP_027461524.1

71. Lacaldehyde reductase (S-propane-1,2-diol forming), EC 1.1.1.77
   H+ + L-Lactaldehyde + Nicotinamide adenine dinucleotide - reduced ⇌ (S)-Propane-1,2-diol + Nicotinamide adenine dinucleotide  (cytosol)
   Genes: WP_027461524.1

72. 2-methylcitrate dehydratase, EC 4.2.1.79
   2-Methylcitrate → Cis-2-Methylaconitate + H2O  (cytosol)

73. 2-methylisocitrate dehydratase, EC 4.2.1.99
   Cis-2-Methylaconitate + H2O ⇌ Methylisocitrate  (cytosol)
   Genes: WP_027459554.1

74. Methylmalonyl-CoA mutase
   Succinyl-CoA → (S)-Methylmalonyl-CoA  (cytosol)
   Genes: WP_051363551.1

75. Methylmalonyl-CoA decarboxylase, EC 4.1.1.9
   H+ + (S)-Methylmalonyl-CoA → CO2 + Propanoyl-CoA  (cytosol)

76. Methylmalonyl-CoA epimerase, EC 5.1.99.1
   (R)-Methylmalonyl-CoA ⇌ (S)-Methylmalonyl-CoA  (cytosol)
   Genes: WP_027460066.1

77. Methylmalonyl-CoA mutase, EC 5.4.99.2
   Succinyl-CoA → (R)-Methylmalonyl-CoA  (cytosol)
   Genes: WP_051363551.1 or (WP_027459240.1 and WP_027461410.1)

78. Phenylacetate-CoA ligase, EC 6.2.1.30
   ATP + Coenzyme A + Phenylacetic acid → AMP + Phenylacetyl-CoA + Diphosphate  (cytosol)
   Genes: WP_027461238.1

79. Ring 1,2-phenylacetyl-CoA epoxidase (NADPH)
   H+ + Nicotinamide adenine dinucleotide phosphate - reduced + O2 + Phenylacetyl-CoA → H2O + Nicotinamide adenine dinucleotide phosphate + Ring 1,2-epoxyphenylacetyl-CoA  (cytosol)

80. Ring 1,2-epoxyphenylacetyl-CoA isomerase (oxepin-CoA forming)
   Ring 1,2-epoxyphenylacetyl-CoA ⇌ 2-oxepin-2(3H)-ylideneacetyl-CoA  (cytosol)
   Genes: WP_027460103.1

81. Oxepin-CoA hydrolase/ 3-oxo-5,6-dehydrosuberyl-CoA semialdehyde dehydrogenase (NADP+)
   2-oxepin-2(3H)-ylideneacetyl-CoA + 2 H2O + Nicotinamide adenine dinucleotide phosphate → 3-oxo-5,6-dehydrosuberyl-CoA + 2 H+ + Nicotinamide adenine dinucleotide phosphate - reduced  (cytosol)
   Genes: WP_027460175.1

82. 3-oxo-5,6-dehydrosuberyl-CoA thiolase, EC 2.3.1.223
   3-oxo-5,6-dehydrosuberyl-CoA + Coenzyme A → 2,3-dehydroadipyl-CoA + Acetyl-CoA  (cytosol)
   Genes: WP_027460103.1 and WP_051363571.1

83. 2,3-dehydroadipyl-CoA hydratase, EC 4.2.1.17
   2,3-dehydroadipyl-CoA + H2O ⇌ (3S)-3-Hydroxyadipyl-CoA  (cytosol)
   Genes: WP_027461405.1

84. 3-hydroxyadipyl-CoA dehydrogenase (NAD+), EC 1.1.1.35
   (3S)-3-Hydroxyadipyl-CoA + Nicotinamide adenine dinucleotide ⇌ H+ + Nicotinamide adenine dinucleotide - reduced + 3-Oxoadipyl-CoA  (cytosol)

85. Acetyl-CoA:acetoacetyl-CoA transferase, EC 2.8.3.8
   Acetoacetate + Acetyl-CoA → Acetoacetyl-CoA + Acetate  (cytosol)
   Genes: WP_034409322.1

86. Acetyl-CoA:hexanoate-CoA transferase, EC 2.8.3.8
   Acetyl-CoA + Hexanoate (n-C6:0) → Acetate + Hexanoyl-CoA (n-C6:0CoA)  (cytosol)
   Genes: WP_034409322.1

87. Phosphoglycolate phosphatase, EC 3.1.3.18
   2-Phosphoglycolate + H2O → Glycolate + Phosphate  (cytosol)
   Genes: WP_027460316.1 or WP_027460560.1 or WP_051363537.1

88. Sucrose hydrolyzing enzyme, EC 3.2.1.48
   H2O + Sucrose → D-Fructose + D-Glucose  (cytosol)
   Genes: WP_027460887.1

89. Hexokinase (D-fructose:ATP), EC 2.7.1.4
   ATP + D-Fructose → ADP + D-Fructose 6-phosphate + H+  (cytosol)
   Genes: WP_027461013.1

90. Uridine hydrolase, EC 3.2.2.3
   H2O + Uridine → D-Ribose + Uracil  (cytosol)
   Genes: WP_027460586.1

Genes: WP_027461229.1, WP_027461188.1, WP_034409322.1, WP_027459496.1, WP_027460743.1, WP_027461258.1, WP_027461197.1, WP_027461524.1, WP_027460892.1, WP_034409314.1, WP_034408187.1, WP_051363396.1, WP_051363463.1, WP_084542865.1, WP_084542872.1, WP_027460586.1, WP_027461405.1, WP_027461228.1, WP_027460763.1, WP_027460856.1, WP_027460305.1, WP_027459968.1, WP_027459594.1, WP_027460053.1, WP_027460869.1, WP_034408090.1, WP_027460672.1, WP_027459835.1, WP_027461013.1, WP_034408599.1, WP_027459727.1, WP_027459753.1, WP_027459592.1, WP_027459554.1, WP_027460887.1, WP_027460997.1, WP_027460066.1, WP_051363551.1, WP_027459240.1, WP_027461410.1, WP_027459310.1, WP_027459311.1, WP_027459313.1, WP_027460175.1, WP_027460103.1, WP_051363571.1, WP_027461238.1, WP_034402279.1, WP_027460316.1, WP_027460560.1, WP_051363537.1, WP_027459562.1, WP_027459988.1, WP_027460164.1, WP_027461459.1, WP_027459427.1, WP_027460163.1, WP_027460575.1, WP_027460902.1, WP_027461458.1, WP_027460829.1, WP_027460573.1, WP_027461233.1, WP_027461278.1, WP_051363601.1, WP_027459593.1